# Glyoxylate and dicarboxylate metabolism - Mycoplasma haemocanis
KEGG pathway mhe00630
Organism: Mycoplasma haemocanis (Prokaryotes > Bacteria > Mycoplasmatota > Mycoplasma)
Derived from the reference map by orthology, which does not show that the pathway is active here.
Only part of this genome's gene assignments is listed here.
Class: Metabolism > Carbohydrate metabolism

Reactions
* Glycine => L-Serine. 5,10-Methylenetetrahydrofolate + Glycine + H2O <=> Tetrahydrofolate + L-Serine (R00945, EC 2.1.2.1). Catalysed by glycine hydroxymethyltransferase: glyA (MHC_00450).
